Citric Acid Cycle in Corynebacterium pilosum DSM 20521
Subsystem of EMBL GEMs Corynebacterium pilosum DSM 20521, a genome-scale metabolic model of Corynebacterium pilosum DSM 20521. It holds 9 reactions and 10 genes.
The model file names no subsystems; reactions are grouped by the subsystem or pathway that their identifiers have in BiGG, VMH, KEGG or MetaCyc, so a group may be only a fragment of its pathway.

reaction | equation | compartment | EC | gene rule | PMID
Oxoglutarate dehydrogenase (dihydrolipoamide S-succinyltransferase) | CoA + S Succinyldihydrolipoamide -> Succinyl-CoA + Dihydrolipoamide | cytosol | 2.3.1.61 | WP_020573050.1 | -
Fumarase | Fumarate + H2O <-> L-Malate | cytosol | 4.2.1.2 | WP_018580977.1 | -
Malate dehydrogenase | L-Malate + NAD+ <-> H+ + NADH + Oxaloacetate | cytosol | 1.1.1.37 | WP_040429537.1 or WP_081618053.1 | -
Citrate synthase | Acetyl-CoA + H2O + Oxaloacetate -> Citrate + CoA + H+ | cytosol | 2.3.3.3 | WP_018581733.1 or WP_018582601.1 | -
Aconitase | Citrate <-> Isocitrate | cytosol | 4.2.1.3 | WP_018581982.1 | -
Isocitrate dehydrogenase (NADP) | Isocitrate + NADP+ <-> 2-Oxoglutarate + CO2 + NADPH | cytosol | 1.1.1.42 | WP_018582583.1 | -
2 oxoglutarate decarboxylase | 2-Oxoglutarate + H+ -> CO2 + Succinic semialdehyde | cytosol | 4.1.1.71 | WP_018580903.1 | -
Malate dehydrogenase (ubiquinone 8 as acceptor) | L-Malate + Ubiquinone-8 -> Oxaloacetate + Ubiquinol-8 | cytosol | - | WP_018580500.1 | -
Malate dehydrogenase (menaquinone 8 as acceptor) | L-Malate + Menaquinone 8 -> Menaquinol 8 + Oxaloacetate | cytosol | - | WP_018580500.1 | -

Genes: WP_018581982.1, WP_020573050.1, WP_018581733.1, WP_018582601.1, WP_018580977.1, WP_018582583.1, WP_040429537.1, WP_081618053.1, WP_018580500.1, WP_018580903.1